Pyrimidine metabolism in Carnobacterium mobile DSM 4848 MT37L
Subsystem of EMBL GEMs Carnobacterium mobile DSM 4848 MT37L, a genome-scale metabolic model of Carnobacterium mobile DSM 4848 MT37L. It holds 5 reactions and 4 genes.
The model file names no subsystems; reactions are grouped by the subsystem or pathway that their identifiers have in BiGG, VMH, KEGG or MetaCyc, so a group may be only a fragment of its pathway.

1. DCMP deaminase, EC 3.5.4.12
   DCMP + H+ + H2O <=> DUMP + Ammonium  (cytosol)
   Genes: WP_035028605.1

2. Nucleoside-triphosphatase (UTP), EC 3.6.1.5
   H2O + UTP => H+ + Phosphate + UDP  (cytosol)
   Genes: WP_084683632.1

3. Pyrimidine-nucleoside phosphorylase (cytosine), EC 2.4.2.2
   Cytosine + Alpha-D-Ribose 1-phosphate => Cytidine + Phosphate  (cytosol)
   Genes: WP_035031967.1

4. ITP:cytidine 5'-phosphotransferase, EC 2.7.1.48
   Cytidine + ITP => CMP + H+ + IDP  (cytosol)
   Genes: WP_035028701.1

5. Uridine kinase (ITP:Uridine), EC 2.7.1.48
   ITP + Uridine => H+ + IDP + UMP  (cytosol)
   Genes: WP_035028701.1

Genes: WP_035028605.1, WP_035028701.1, WP_084683632.1, WP_035031967.1